A KEGG organism pathway
Organism: Methylomonas rapida (Prokaryotes > Bacteria > other Gammaproteobacteria > Methylomonas)
Derived from the reference map by orthology, which does not show that the pathway is active here.

Reaction sequence 1
1. D-Glucose 1-phosphate => dTDP-glucose. dTTP + D-Glucose 1-phosphate <=> Diphosphate + dTDP-glucose (R02328, EC 2.7.7.24). Catalysed by glucose-1-phosphate thymidylyltransferase: rfbA (NM686_008760).
2. dTDP-glucose => dTDP-4-oxo-6-deoxy-D-glucose. dTDP-glucose <=> dTDP-4-oxo-6-deoxy-D-glucose + H2O (R06513, EC 4.2.1.46). Catalysed by dTDP-glucose 4,6-dehydratase: rfbB (NM686_008750).
3. dTDP-4-oxo-6-deoxy-D-glucose <=> dTDP-4-dehydro-beta-L-rhamnose (R06514, EC 5.1.3.13). Catalysed by dTDP-4-dehydrorhamnose 3,5-epimerase: rfbC (NM686_008765).
4. dTDP-4-dehydro-beta-L-rhamnose => dTDP-L-rhamnose. dTDP-L-rhamnose + NADP+ <=> dTDP-4-dehydro-beta-L-rhamnose + NADPH + H+ (R02777, EC 1.1.1.133). Catalysed by dTDP-4-dehydrorhamnose reductase: rfbD (NM686_008755).

Reaction sequence 2
1. D-Fructose 6-phosphate => D-Mannose 6-phosphate. D-Mannose 6-phosphate <=> D-Fructose 6-phosphate (R00772, EC 5.3.1.8). Catalysed by mannose-1-phosphate guanylyltransferase / mannose-6-phosphate isomerase: NM686_004490.
2. D-Mannose 6-phosphate <=> D-Mannose 1-phosphate (R01818, EC 5.4.2.8). Catalysed by phosphomannomutase: NM686_018945.
3. D-Mannose 1-phosphate <=> GDP-mannose. GTP + D-Mannose 1-phosphate <=> Diphosphate + GDP-mannose (R00885, EC 2.7.7.13). Catalysed by mannose-1-phosphate guanylyltransferase / mannose-6-phosphate isomerase: NM686_004490.
4. GDP-mannose => GDP-4-dehydro-6-deoxy-D-mannose. GDP-mannose <=> GDP-4-dehydro-6-deoxy-D-mannose + H2O (R00888, EC 4.2.1.47). Catalysed by GDPmannose 4,6-dehydratase: gmd (NM686_002210), gmd (NM686_008850).
5. GDP-4-dehydro-6-deoxy-D-mannose => GDP-4-amino-4,6-dideoxy-alpha-D-mannose. GDP-4-amino-4,6-dideoxy-alpha-D-mannose + 2-Oxoglutarate <=> GDP-4-dehydro-6-deoxy-D-mannose + L-Glutamate (R10460, EC 2.6.1.102). Catalysed by perosamine synthetase: NM686_017165.

Reaction sequence 3 (genes listed for only part of it)
1. UDP-N-acetyl-alpha-D-glucosamine => UDP-N-acetyl-2-amino-2-deoxy-D-glucuronate. UDP-N-acetyl-alpha-D-glucosamine + 2 NAD+ + H2O <=> UDP-N-acetyl-2-amino-2-deoxy-D-glucuronate + 2 NADH + 2 H+ (R00421, EC 1.1.1.136). Catalysed by UDP-N-acetyl-D-glucosamine/UDP-N-acetyl-D-galactosamine dehydrogenase: tviB (NM686_011555).
2. UDP-N-acetyl-2-amino-2-deoxy-D-glucuronate <=> UDP-N-acetyl-D-galactosaminuronic acid. Reaction R08706. No gene is listed for this step.
3. From the substrate of step 1: UDP-N-acetyl-alpha-D-glucosamine => UDP-N-acetyl-D-galactosamine. Reaction R00418. No gene is listed for this step.
4. UDP-N-acetyl-D-galactosamine => UDP-N-acetyl-D-galactosaminuronic acid. UDP-N-acetyl-D-galactosamine + 2 NAD+ + H2O <=> UDP-N-acetyl-D-galactosaminuronic acid + 2 NADH + 2 H+ (R06894, EC 1.1.1.-). Catalysed by UDP-N-acetyl-D-glucosamine/UDP-N-acetyl-D-galactosamine dehydrogenase: tviB.

Further reactions
  UDP-N-acetyl-alpha-D-glucosamine => UDP-2-acetamido-2,6-dideoxy-beta-L-arabino-hexos-4-ulose. UDP-N-acetyl-alpha-D-glucosamine <=> UDP-2-acetamido-2,6-dideoxy-beta-L-arabino-hexos-4-ulose + H2O (R09697, EC 4.2.1.115). Catalysed by UDP-N-acetylglucosamine 4,6-dehydratase: pseB (NM686_002515).
  UDP-glucose => UDP-glucuronate. UDP-glucose + H2O + 2 NAD+ <=> UDP-glucuronate + 2 NADH + 2 H+ (R00286, EC 1.1.1.22). Catalysed by UDPglucose 6-dehydrogenase: NM686_000280.
  Pseudaminic acid => CMP-pseudaminic acid. Pseudaminic acid + CTP <=> CMP-pseudaminic acid + Diphosphate (R09843, EC 2.7.7.81). Catalysed by pseudaminic acid cytidylyltransferase: pseF (NM686_002525).
  dTDP-4-oxo-6-deoxy-D-glucose => dTDP-4-amino-4,6-dideoxy-D-galactose. dTDP-4-amino-4,6-dideoxy-D-galactose + 2-Oxoglutarate <=> dTDP-4-oxo-6-deoxy-D-glucose + L-Glutamate (R04438, EC 2.6.1.59). Catalysed by dTDP-4-amino-4,6-dideoxygalactose transaminase: rffA (NM686_017140).
  GDP-4-dehydro-6-deoxy-D-mannose => GDP-L-fucose. GDP-L-fucose + NADP+ <=> GDP-4-dehydro-6-deoxy-D-mannose + NADPH + H+ (R05692, EC 1.1.1.271). Catalysed by GDP-L-fucose synthase: NM686_002215, NM686_008855.
  UDP-N-acetyl-alpha-D-glucosamine <=> UDP-N-acetyl-D-mannosamine (R00420, EC 5.1.3.14). Catalysed by UDP-N-acetylglucosamine 2-epimerase (non-hydrolysing): wecB (NM686_004430).
  D-Glucose 1-phosphate <=> UDP-glucose. UTP + D-Glucose 1-phosphate <=> Diphosphate + UDP-glucose (R00289, EC 2.7.7.9). Catalysed by UTP--glucose-1-phosphate uridylyltransferase: galU (NM686_008115).
  N-Acetyl-alpha-D-glucosamine 1-phosphate => UDP-N-acetyl-alpha-D-glucosamine. UTP + N-Acetyl-alpha-D-glucosamine 1-phosphate <=> Diphosphate + UDP-N-acetyl-alpha-D-glucosamine (R00416, EC 2.7.7.23). Catalysed by bifunctional UDP-N-acetylglucosamine pyrophosphorylase / glucosamine-1-phosphate N-acetyltransferase: glmU (NM686_021575).

Other genes on the map
  galE (NM686_011690): UDP-glucose 4-epimerase GalE [K01784; EC 5.1.3.2]
  NM686_011560: NAD-dependent epimerase [K08679; EC 5.1.3.6]

Compounds on the reference map, across all species
UDP-glucose; UDP-N-acetyl-alpha-D-glucosamine; UDP-alpha-D-galactose; D-Fructose 6-phosphate; GDP-mannose; D-Glucose 1-phosphate; CMP-N-acetylneuraminate; UDP-glucuronate; UDP-N-acetyl-D-galactosamine; N-Acetylneuraminate; D-Mannose 6-phosphate; GDP-L-fucose; CDP-glucose; UDP-D-galacturonate; D-Mannose 1-phosphate; N-Acetyl-D-mannosamine; dTDP-4-dehydro-beta-L-rhamnose; dTDP-glucose; UDP-N-acetyl-D-mannosamine; CDP-4-dehydro-6-deoxy-D-glucose; GDP-4-dehydro-6-deoxy-D-mannose; CDP-abequose; UDP-L-iduronate; GDP-6-deoxy-D-talose; GDP-6-deoxy-D-mannose; dTDP-6-deoxy-beta-L-talose; dTDP-L-rhamnose; CDP-3,6-dideoxy-D-glucose; CDP-3,6-dideoxy-D-mannose; UDP-alpha-D-galactofuranose; dTDP-4-amino-4,6-dideoxy-D-glucose; CDP-4-dehydro-3,6-dideoxy-D-glucose; dTDP-4-amino-4,6-dideoxy-D-galactose; N-Acetyl-alpha-D-glucosamine 1-phosphate; UDP-N-acetyl-2-amino-2-deoxy-D-glucuronate; UDP-2-acetamido-4-dehydro-2,6-dideoxyglucose; UDP-2-acetamido-4-amino-2,4,6-trideoxy-alpha-D-glucose; dTDP-4-acetamido-4,6-dideoxy-D-glucose; UDP-N-acetyl-D-mannosaminouronate; dTDP-D-fucose; dTDP-4-oxo-6-deoxy-D-glucose; dTDP-3-oxo-6-deoxy-D-glucose; dTDP-3-amino-3,6-dideoxy-D-glucose; UDP-N-acetyl-D-galactosaminuronic acid; CDP-4-dehydro-3,6-dideoxy-D-glucose epimer; CDP-ascarylose; UDP-2,3-diacetamido-2,3-dideoxy-alpha-D-glucuronate; UDP-2,3-diacetamido-2,3-dideoxy-alpha-D-mannuronate; UDP-2-acetamido-2,6-dideoxy-beta-L-arabino-hexos-4-ulose; dTDP-3-amino-3,6-dideoxy-alpha-D-galactopyranose; dTDP-3-dehydro-6-deoxy-alpha-D-galactopyranose; UDP-4-amino-4,6-dideoxy-N-acetyl-beta-L-altrosamine; UDP-2,4-bis(acetamido)-2,4,6-trideoxy-beta-L-altropyranose; 2,4-Bis(acetamido)-2,4,6-trideoxy-beta-L-altropyranose; Pseudaminic acid; CMP-pseudaminic acid; dTDP-3-acetamido-3,6-dideoxy-alpha-D-galactopyranose; UDP-2-acetamido-3-amino-2,3-dideoxy-alpha-D-glucuronate; UDP-2-acetamido-2-deoxy-alpha-D-ribo-hex-3-uluronate; dTDP-4-acetamido-4,6-dideoxy-alpha-D-galactose; GDP-4-dehydro-3,6-dideoxy-alpha-D-mannose; GDP-beta-L-colitose; GDP-4-amino-4,6-dideoxy-alpha-D-mannose; GDP-4-acetamido-4,6-dideoxy-alpha-D-mannose; dTDP-alpha-D-fucofuranose; UDP-2-acetamido-2,6-dideoxy-beta-L-talose; UDP-2-acetamido-2,6-dideoxy-beta-L-lyxo-4-hexulose; UDP-N-acetyl-beta-L-fucosamine; UDP-2-acetamido-2-deoxy-alpha-D-galacturonamide; UDP-2,3-dideoxy-2-acetamido-3-acetamidino-alpha-D-mannuronic acid; UDP-2-acetamido-4-(D-alanylamino)-2,4,6-trideoxy-alpha-D-glucopyranose; UDP-2-acetamido-4-(D-alanylamino)-2,4,6-trideoxy-alpha-D-mannopyranose; 2-Acetamido-4-(D-alanylamino)-2,4,6-trideoxy-D-mannopyranose; 5-N-Acetyl-7-N-(D-alanyl)-legionaminic acid; CMP-5-N-acetyl-7-N-(D-alanyl)-legionaminic acid; UDP-2,4-diacetamido-2,4,6-trideoxy-beta-L-idose; UDP-2,4-diacetamido-2,4,6-trideoxy-beta-L-gulose; 2,4-Diacetamido-2,4,6-trideoxy-beta-L-gulose; 5,7-Diacetamido-3,5,7,9-tetradeoxy-L-glycero-D-galacto-non-2-ulosonic acid; CMP-5,7-diacetamido-3,5,7,9-tetradeoxy-L-glycero-D-galacto-non-2-ulosonic acid; dTDP-3-acetamido-3,6-dideoxy-alpha-D-glucose; UDP-2-acetamido-2,6-dideoxy-beta-L-mannose; UDP-2-acetamido-2,6-dideoxy-beta-L-glucose; UDP-2-acetamido-2,6-dideoxy-alpha-D-galactose; UDP-2-acetamido-2,6-dideoxy-alpha-D-glucose; UDP-2,6-dideoxy-2-acetamidino-beta-L-galactose; UDP-4-amino-4,6-dideoxy-N-acetyl-beta-L-idosamine; GDP-N-formyl-alpha-D-perosamine; UDP-2-acetamido-4-amino-2,4,6-trideoxy-D-galactose; UDP-2-acetamido-2-deoxy-L-altruronic acid

Name of this pathway: O-Antigen nucleotide sugar biosynthesis - Methylomonas rapida
KEGG pathway mrp00541
Class: Metabolism > Glycan biosynthesis and metabolism

The O-antigen is a repetitive glycan polymer with a repeat unit of two to six sugar residues, and comprises the outermost and immunogenic domain of the lipopolysaccharide (map00540). Most of the sugar residues are derived from nucleotide sugars and the genes for their biosynthesis seem to be well conserved among Gram-negative bacterial species. They include UDP-sugars synthesized from Glc-1P via UDP-Glc or from GlcNAc-1P via UDP-GlcNAc, GDP-sugars synthesized from Fru-6P via GDP-Man, and dTDP-sugars and CDP-sugars synthesized from Glc-1P via dTDP-Glc and CDP-Glc, respectively. CMP-sugars are also synthesized from UDP-GlcNAc. The O-antigen nucleotide sugar biosynthesis genes often form gene clusters with glycosyltransferase genes and other processing genes such as for translocation and polymerization.

Modules complete in this genome
  CMP-KDO biosynthesis, ribulose-5P => CMP-KDO (M00063)
  ADP-LDmanHep biosynthesis, sedoheptulose-7P => ADP-LDmanHep (M00064)
  dTDP-L-Rha biosynthesis, Glc-1P => dTDP-L-Rha (M00793)
  GDP-L-Fuc biosynthesis, GDP-Man => GDP-L-Fuc (M01016)
  GDP-D-Rha4N biosynthesis, Fru-6P => GDP-D-Rha4N (M01006)

Related pathways
  Amino sugar and nucleotide sugar metabolism
